Organism: Castanea mollissima. Proteins placed by automatic annotation (unreviewed entries).

Sub-pathway: protoheme from protoporphyrin-IX
Step 1 of 1: protoporphyrin ferrochelatase (EC 4.98.1.1). Genes: CMV_009189 (A0A8J4RLF5), CMV_000912 (A0A8J4RWG7)
  heme b + 2 H(+) = protoporphyrin IX + Fe(2+) [RHEA:22584]

Pathway: protoheme biosynthesis (porphyrin-containing compound metabolism) in Castanea mollissima.
